Organism: Ferroglobus placidus DSM 10642. Proteins placed by automatic annotation (unreviewed entries).

Sub-pathway: S-adenosylmethioninamine from S-adenosyl-L-methionine
Step 1 of 1: adenosylmethionine decarboxylase (EC 4.1.1.50). Genes: speH (Ferp_1879, D3RZV6)
  S-adenosyl-L-methionine + H(+) = S-adenosyl 3-(methylsulfanyl)propylamine + CO2 [RHEA:15981]

Pathway: S-adenosylmethioninamine biosynthesis (amine and polyamine biosynthesis) in Ferroglobus placidus DSM 10642.
